# Bacterial secretion system - Aulosira laxa
KEGG pathway alax03070
Organism: Aulosira laxa (Prokaryotes > Bacteria > Cyanobacteriota > Aulosira)
Genes are placed on KEGG's reference pathway by orthology. The organism may not use every step.
Class: Environmental Information Processing > Membrane transport

Genes
- NIES50_35710: HlyD family secretion protein [K11003]
- NIES50_43620: HlyD family secretion protein [K11003]
- NIES50_57280: HlyD family secretion protein [K11003]
- NIES50_58460: HlyD family secretion protein [K11003]
- NIES50_67840: hypothetical protein [K11003]
- NIES50_35700: cyclic nucleotide-regulated ABC bacteriocin/lantibiotic exporter [K11004]
- NIES50_43610: cyclic nucleotide-regulated ABC bacteriocin/lantibiotic exporter [K11004]
- NIES50_57270: cyclic nucleotide-regulated ABC bacteriocin/lantibiotic exporter [K11004]
- NIES50_58450: putative ABC transporter ATP-binding protein [K11004]
- NIES50_67830: toxin secretion ABC transporter ATP-binding protein [K11004]
- NIES50_49050: general secretion pathway protein E [K02454; EC 7.4.2.8]
- NIES50_28340: protein-export membrane protein SecD [K03072]
- NIES50_28350: protein-export membrane protein SecF [K03074]
- NIES50_29520: preprotein translocase subunit SecE [K03073]
- NIES50_03170: hypothetical protein [K03075]
- secY (NIES50_03350): preprotein translocase subunit SecY [K03076]
- NIES50_19570: hypothetical protein [K03217]
- secA (NIES50_59650): preprotein translocase SecA subunit [K03070; EC 7.4.2.8]
- NIES50_01490: signal recognition particle-docking protein FtsY [K03110]
- NIES50_35920: signal recognition particle protein [K03106; EC 3.6.5.4]
- NIES50_01410: Sec-independent protein translocase TatA [K03116]
- NIES50_29790: twin arginine-targeting protein translocase [K03116]
- NIES50_33920: Sec-independent protein translocase, TatC subunit [K03118]
